Tetrahydrofolylpolyglutamate biosynthesis in Hansenula anomala

Class: Cofactor biosynthesis. Proteins placed by automatic annotation (unreviewed entries).

Member: tetrahydrofolate synthase (EC 6.3.2.17). Genes: WICANDRAFT_85646 (A0A1E3NWI6)
  (6S)-5,6,7,8-tetrahydrofolyl-(gamma-L-Glu)(n) + L-glutamate + ATP = (6S)-5,6,7,8-tetrahydrofolyl-(gamma-L-Glu)(n+1) + ADP + phosphate + H(+) [RHEA:10580]
Member: dihydrofolate synthase (EC 6.3.2.12). Genes: WICANDRAFT_47779 (A0A1E3NW46)
  7,8-dihydropteroate + L-glutamate + ATP = 7,8-dihydrofolate + ADP + phosphate + H(+) [RHEA:23584]
